A KEGG organism pathway
Organism: Pectobacterium brasiliense (Prokaryotes > Bacteria > Enterobacteria > Pectobacterium)
Projected from a reference pathway through KEGG orthologs, so not all of it need apply to this organism.

Reactions:
- 5-Carboxy-2-pentenoyl-CoA => (3S)-3-Hydroxyadipyl-CoA. 5-Carboxy-2-pentenoyl-CoA + H2O <=> (3S)-3-Hydroxyadipyl-CoA (R06942, EC 4.2.1.17). Catalysed by 3-hydroxyacyl-CoA dehydrogenase / enoyl-CoA hydratase / 3-hydroxybutyryl-CoA epimerase: B5S52_07380; 3-hydroxyacyl-CoA dehydrogenase / enoyl-CoA hydratase / 3-hydroxybutyryl-CoA epimerase / enoyl-CoA isomerase: B5S52_20875.
- (3S)-3-Hydroxyadipyl-CoA => 3-Oxoadipyl-CoA. (3S)-3-Hydroxyadipyl-CoA + NAD+ <=> 3-Oxoadipyl-CoA + NADH + H+ (R06941, EC 1.1.1.35). Catalysed by 3-hydroxyacyl-CoA dehydrogenase / enoyl-CoA hydratase / 3-hydroxybutyryl-CoA epimerase: B5S52_07380; 3-hydroxyacyl-CoA dehydrogenase / enoyl-CoA hydratase / 3-hydroxybutyryl-CoA epimerase / enoyl-CoA isomerase: B5S52_20875.

Name of this pathway: Caprolactam degradation - Pectobacterium brasiliense
KEGG pathway pbra00930
Class: Metabolism > Xenobiotics biodegradation and metabolism
